Organism: Pollutimonas subterranea. Proteins placed by automatic annotation (unreviewed entries).

Sub-pathway: malonyl-CoA from acetyl-CoA
Step 1 of 1: biotin carboxylase (EC 6.3.4.14). Genes: accC (CR159_08200, A0A2N4U5X6)
  N(6)-biotinyl-L-lysyl-[protein] + hydrogencarbonate + ATP = N(6)-carboxybiotinyl-L-lysyl-[protein] + ADP + phosphate + H(+) [RHEA:13501]
Step 1 of 1: acetyl-CoA carboxytransferase (EC 2.1.3.15). Genes: accA (CR159_03455, A0A2N4U8F5), accD (CR159_01395, A0A2N4U9P7)
  N(6)-carboxybiotinyl-L-lysyl-[protein] + acetyl-CoA = N(6)-biotinyl-L-lysyl-[protein] + malonyl-CoA [RHEA:54728]

Pathway: malonyl-CoA biosynthesis (lipid metabolism) in Pollutimonas subterranea.
